vernolate biosynthesis I

Organism: Solanum pennellii
Source: SpennelliiCyc enzyme list, placed on PMN pathways by enzyme name (computationally predicted pathway/genome database)

Identifier: PWY-6014
Synonyms: vernolic acid biosynthesis I
Pathway class: Vernolate Biosynthesis
Linked pathways: a [glycerolipid]-linoleate -> linoleate biosynthesis I (plants)
Evidence in the reference record: computational

Summary (from the reference record of this pathway):
Vernolic acid is an unusual fatty acid containing an epoxy bond. It was found in high concentration in seed oils of the Vernonia sp, Crepis palaestina as well as Euphorbia lagascae (from 60 up to 75%). Epoxy fatty acids are widely used as plastisizers. Divergent classes of enzymes have been reported to catalyze the synthesis of vernolic acid from linoleic acid. In developing seeds of Euphorbia lagascae, the epoxidation reaction can be catalyzed by a cytochrome P450 which acts on linoleic acid bound to phosphatidylcholine [PMID 8489257] as well as on free linoleic acids [PMID 8267615]. A peroxygenase was also reported in this plant to epoxidize free linoleic acid to vernolic acid [PMID 8267615]. In contrast, in Crepis palaestina, a fatty acid desaturase-like enzyme is involved [PMID 9572738].

Steps:
1. a [glycerolipid]-linoleate + 2 ferrocytochrome b5 + dioxygen + 2 H+ => a [glycerolipid]-vernolate + 2 ferricytochrome b5 + H2O (EC 1.14.18; RXN-9703)
   enzyme: linoleate 12-epoxygenase, encoded by Sopen06g030600, Sopen02g025030, Sopen03g027720, Sopen03g027730, Sopen03g027740, Sopen04g005500, Sopen11g003380, Sopen05g033840

Genes (8): Sopen06g030600, Sopen02g025030, Sopen03g027720, Sopen03g027730, Sopen03g027740, Sopen04g005500, Sopen11g003380, Sopen05g033840
